# MYB65 targets

Organism: Arabidopsis thaliana
Source: PlantRegMap
Method: promoter motif matches that lie in conserved elements or pass the FunTFBS conservation filter

Targets with a functional binding site (FunTFBS) (14):
AT1G70220 AT5G06380 TRZ3 DAU2 AT4G27020 AT3G13335 UBC25 ESB1 RHS13 AT5G51150 ASIL2 AT5G40250 PA200 PYL12

Targets with a motif in a conserved element (124):
AGP13, ALN, AT1G03150, AT1G04680, AT1G11220, AT1G12244, AT1G18470, AT1G20823, AT1G25300, AT1G25510, AT1G27530, AT1G29030, AT1G31460, AT1G36280, AT1G45110, AT1G51130, AT1G64590, AT1G67570, AT1G68400, AT1G69800, AT1G70209, AT1G75640, AT1G77420, AT2G03350, AT2G18196,
AT2G23890, AT2G26200, AT2G27390, AT2G33490, AT2G38780, AT3G01940, AT3G07568, AT3G08030, AT3G11250, AT3G11590, AT3G17640, AT3G21371, AT3G28220, AT3G47080, AT3G49140, AT3G50580, AT3G50880, AT3G53611, AT3G62890, AT4G01960, AT4G03965, AT4G13710, AT4G18940, AT4G20790, AT4G21770,
AT4G23540, AT4G28652, AT4G32785, AT4G32900, AT4G32910, AT4G35610, AT4G35720, AT4G36520, AT4G37380, AT4G38810, AT5G01030, AT5G02220, AT5G08340, AT5G11620, AT5G12110, AT5G14035, AT5G15500, AT5G15510, AT5G17795, AT5G20370, AT5G25560, AT5G26680, AT5G26890, AT5G36190, AT5G36722,
AT5G36810, AT5G49015, AT5G55220, AT5G55960, AT5G58570, AT5G61880, AT5G64910, AT5G66540, BPS1, Cand6, CARAB-AK-LYS, CRF1, CSLD5, CYCA1;2, CYCD1;1, CYP705A6, CYP96A14P, DIM1A, EBP, EDA12, EMB2765, EMB3126, ENODL11, ERF1, EXP3,
FBA8, GRP2, HIPL2, HKL3, HMGA, INP1, MATR, MIR169g, MPL1, NAC075, NOXY2, PAB7, PRA1.E, PTAC2, RAB8, RABA4a, RABH1e, SIP3, STK, TIP2;2, TPPH, UBP7, UNE9, XRN3

Transcription factor gene: AT3G11440
Family: MYB
Product: myb domain protein 65
